A KEGG organism pathway
Organism: Clavibacter seminis (Prokaryotes > Bacteria > Actinomycetota > Clavibacter)
Projected from a reference pathway through KEGG orthologs, so not all of it need apply to this organism.
Only part of this genome's gene assignments is listed here.

Genes:
- dnaK (KYT88_00380): (GenBank) molecular chaperone DnaK [K04043]
- groL (KYT88_12815): (GenBank) chaperonin GroEL [K04077; EC 5.6.1.7]

Name of this pathway: Integrated stress response (ISR) signaling pathway - Clavibacter seminis
KEGG pathway csei04156
Class: Cellular Processes > Cell growth and death
